# Carbohydrate metabolism > sucrose metabolism > biosynthesis > cytosolic phosphoglucose isomerase

Organism: Cardamine hirsuta
Source: MapMan bin assignment (PLAZA 5.0)

Genes assigned to this bin (2):
- CARHR181650
- CARHR213980

Identifier: 3.1.2.4
Parent bin: Carbohydrate metabolism > sucrose metabolism > biosynthesis
